A KEGG organism pathway
Organism: Onthophagus taurus (bull-headed dung beetle) (Eukaryotes > Animals > Insects > Coleoptera)
Genes are placed on KEGG's reference pathway by orthology. The organism may not use every step.

[Genes]
  Col4a1 (111428021): collagen alpha-1(IV) chain [K06237]
  vkg (111428022): collagen alpha-1(IV) chain-like [K06237]
  Liprin-gamma (111426880): kazrin isoform X1 [K28344]
  111414340: uncharacterized protein [K05619; EC 2.3.2.13]
  111414342: annulin [K05619; EC 2.3.2.13]
  111414343: annulin-like isoform X1 [K05619; EC 2.3.2.13]
  111429099: hemocyte protein-glutamine gamma-glutamyltransferase-like [K05619; EC 2.3.2.13]
  111422939: very long chain fatty acid elongase 4-like [K10249; EC 2.3.1.199]
  111427613: very long chain fatty acid elongase 2-like [K10249; EC 2.3.1.199]
  Fatp1 (111414650): long-chain fatty acid transport protein 4-like isoform X1 [K08745; EC 6.2.1.-]
  Fatp3 (111424457): long-chain fatty acid transport protein 1 [K08745; EC 6.2.1.-]
  111413899: serine palmitoyltransferase 1 [K00654; EC 2.3.1.50]
  111422111: serine palmitoyltransferase 2 [K00654; EC 2.3.1.50]
  Kdsr (111414213): 3-ketodihydrosphingosine reductase [K04708; EC 1.1.1.102]
  111428643: 3-dehydrosphinganine reductase-like [K04708; EC 1.1.1.102]
  GlcT (111425348): ceramide glucosyltransferase [K00720; EC 2.4.1.80]
  111422853: lysosomal acid glucosylceramidase-like [K01201; EC 3.2.1.45]
  111422899: lysosomal acid glucosylceramidase-like [K01201; EC 3.2.1.45]
  111421386: non-lysosomal glucosylceramidase [K17108; EC 3.2.1.45]
  mts (111426289): serine/threonine-protein phosphatase 2A catalytic subunit beta isoform [K04382; EC 3.1.3.16]
  Pp2A-29B (111425844): serine/threonine-protein phosphatase 2A 65 kDa regulatory subunit
  111425852: serine/threonine-protein phosphatase 2A 65 kDa regulatory subunit
  tws (111427042): protein phosphatase PP2A 55 kDa regulatory subunit isoform X1 [K04354]
  111416952: serine/threonine-protein phosphatase 2A regulatory subunit B'' subunit alpha-like isoform X1 [K11583]
  111418440: serine/threonine-protein phosphatase 2A regulatory subunit B'' subunit gamma-like [K11583]
  wdb (111416663): serine/threonine-protein phosphatase 2A 56 kDa regulatory subunit epsilon isoform [K11584]
  wrd (111424594): serine/threonine-protein phosphatase 2A 56 kDa regulatory subunit gamma isoform isoform X1 [K11584]
  111414549: proprotein convertase subtilisin/kexin type 4-like isoform X1 [K01349; EC 3.4.21.75]
  111421751: furin-like protease 2 [K01349; EC 3.4.21.75]
  111428320: furin-like protease 2 isoform X1 [K01349; EC 3.4.21.75]
  111416712: bleomycin hydrolase [K01372; EC 3.4.22.40]

This pathway is Cornified envelope formation - Onthophagus taurus (bull-headed dung beetle).
KEGG pathway otu04382
Class: Organismal Systems > Development and regeneration
